D-Arginine and D-ornithine metabolism in unclassified ML615J-28 Tenericutes (metagenomic species pangenome msp_1999)
Subsystem of Gut microbiome atlas model msp_1999, a genome-scale metabolic model of unclassified ML615J-28 Tenericutes (metagenomic species pangenome msp_1999). It holds 3 reactions.
The model file names no subsystems; reactions are grouped by the subsystem or pathway that their identifiers have in BiGG, VMH, KEGG or MetaCyc, so a group may be only a fragment of its pathway.

- H2O + NADP + 2,4-Diaminopentanoate ⇌ NADPH + NH3 + H+ + 2-Amino-4-oxopentanoate in the cytosol. D-threo-2,4-diaminopentanoate:NADP+ oxidoreductase(phosphorylating) (EC 1.2.1.12, 1.4.1.12), no gene assigned.
- D-Ornithine + 2-Oxo acid ⇌ H+ + 2-Oxo-5-aminovalerate + D-Amino acid in the cytosol. D-Ornithine:2-oxoglutarate aminotransferase (EC 2.6.1.21), no gene assigned.
- D-Arginine + 2-Oxo acid ⇌ H+ + 2-Oxo-5-guanidinopentanoate + D-Amino acid in the cytosol. D-Arginine:2-oxoglutarate aminotransferase (EC 2.6.1.21), no gene assigned.